# Homologous recombination - Homoserinimonas hongtaonis
KEGG pathway salc03440
Organism: Homoserinimonas hongtaonis (Prokaryotes > Bacteria > Actinomycetota > Homoserinimonas)
Projected from a reference pathway through KEGG orthologs, so not all of it need apply to this organism.
Class: Genetic Information Processing > Replication and repair

Genes:
C2138_13460: single-stranded DNA-binding protein [K03111]
C2138_08240: single-stranded DNA-binding protein [K03111]
C2138_00015: DNA replication/repair protein RecF [K03629]
C2138_07465: DNA repair protein RecO [K03584]
C2138_10415: recombination protein RecR [K06187]
recA (C2138_04535): recombinase RecA [K03553]
C2138_06590: DNA polymerase I [K02335; EC 2.7.7.7]
C2138_06880: Holliday junction branch migration protein RuvA [K03550]
C2138_06875: Holliday junction branch migration DNA helicase RuvB [K03551; EC 5.6.2.4]
C2138_06885: crossover junction endodeoxyribonuclease RuvC [K01159; EC 3.1.21.10]
C2138_08910: ATP-dependent DNA helicase RecG [K03655; EC 5.6.2.4]
C2138_05860: DNA polymerase III subunit alpha [K02337; EC 2.7.7.7]
C2138_00010: DNA polymerase III subunit beta [K02338; EC 2.7.7.7]
C2138_10420: DNA polymerase III subunit gamma and tau [K02343; EC 2.7.7.7]
holA (C2138_07570): DNA polymerase III subunit delta [K02340; EC 2.7.7.7]
C2138_02235: DNA polymerase III subunit delta' [K02341; EC 2.7.7.7]
C2138_06355: DNA polymerase III subunit epsilon [K02342; EC 2.7.7.7]
C2138_09105: DNA polymerase III subunit epsilon [K02342; EC 2.7.7.7]
C2138_09635: DNA polymerase III subunit epsilon [K02342; EC 2.7.7.7]
C2138_06710: hypothetical protein [K04066; EC 5.6.2.4]
